MapMan bin: Coenzyme metabolism > tetrahydrofolate metabolism > pterin biosynthesis > dihydroneopterin aldolase
Species: Oryza sativa Japonica Group
Database: MapMan bin assignment (MapMan store resource 541)
Identifier: 7.5.2.3
Parent bin: Coenzyme metabolism > tetrahydrofolate metabolism > pterin biosynthesis

Genes assigned to this bin (3):
- LOC4340171 (dihydroneopterin aldolase 2)
- LOC4346285 (dihydroneopterin aldolase 2)
- LOC4347851 (dihydroneopterin aldolase 2)
